MapMan bin: Solute transport > carrier-mediated transport > DMT superfamily > nucleobase cation transporter (UPS)
Species: Oryza brachyantha
Database: MapMan bin assignment (PLAZA 5.0)
Identifier: 24.2.1.2
Parent bin: Solute transport > carrier-mediated transport > DMT superfamily

Genes assigned to this bin (4):
LOC102702899, LOC102703173, OB12G20780, OB12G20790
